EMBL GEMs Marinospirillum celere DSM 18438: Valine, leucine, and isoleucine metabolism
Organism: Marinospirillum celere DSM 18438
19 reactions and 19 genes.
The model file names no subsystems; reactions are grouped by the subsystem or pathway that their identifiers have in BiGG, VMH, KEGG or MetaCyc, so a group may be only a fragment of its pathway.

1. 3-hydroxyisobutyryl-CoA hydrolase, EC 3.1.2.4
   H2O + (S)-3-Hydroxyisobutyryl-CoA => CoA + H+ + 3-Hydroxy-2-methylpropanoate  (cytosol)

2. 3-hydroxyisobutyrate dehydrogenase, EC 1.1.1.35
   NAD+ + 3-Hydroxy-2-methylpropanoate => H+ + NADH + (S)-Methylmalonate semialdehyde  (cytosol)
   Genes: WP_091958211.1 or WP_091964596.1

3. Acyl CoA dehydrogenase  isobutyryl CoA, EC 1.3.99.2
   O2 + 2 Isobutyryl-CoA => 2 H2O + 2 2-Methylprop-2-enoyl-CoA  (cytosol)
   Genes: WP_091964602.1

4. Dihydroxy-acid dehydratase (2,3-dihydroxy-3-methylbutanoate), EC 4.2.1.9
   (R)-2,3-Dihydroxy-3-methylbutanoate => 3-Methyl-2-oxobutanoate + H2O  (cytosol)
   Genes: WP_091959820.1 or WP_091961508.1 or WP_091964569.1

5. 2-isopropylmalate synthase, EC 2.3.3.13
   3-Methyl-2-oxobutanoate + Acetyl-CoA + H2O => 3-Carboxy-3-hydroxy-4-methylpentanoate + CoA + H+  (cytosol)
   Genes: WP_091959814.1 or WP_091963058.1

6. 2-isopropylmalate hydratase, EC 4.2.1.33
   2-Isopropylmaleate + H2O <=> 3-Carboxy-3-hydroxy-4-methylpentanoate  (cytosol)
   Genes: WP_091964687.1 and WP_091964689.1

7. Valine transaminase, EC 2.6.1.6
   2-Oxoglutarate + L-Valine <=> 3-Methyl-2-oxobutanoate + L-Glutamate  (cytosol)
   Genes: WP_091957561.1

8. Valine-pyruvate aminotransferase, EC 2.6.1.66
   3-Methyl-2-oxobutanoate + L-Alanine => Pyruvate + L-Valine  (cytosol)
   Genes: WP_091961980.1

9. 2-aceto-2-hydroxybutanoate synthase, EC 2.2.1.6
   2-Oxobutanoate + H+ + Pyruvate => (S)-2-Aceto-2-hydroxybutanoate + CO2  (cytosol)
   Genes: WP_091965115.1 and WP_091965117.1

10. Ketol-acid reductoisomerase (2-Acetolactate), EC 1.1.1.86
   (S)-2-Aceto-2-hydroxybutanoate + H+ + NADPH <=> (R)-2,3-Dihydroxy-3-methylpentanoate + NADP+  (cytosol)
   Genes: WP_091965201.1

11. Dihydroxy-acid dehydratase (2,3-dihydroxy-3-methylpentanoate), EC 4.2.1.9
   (R)-2,3-Dihydroxy-3-methylpentanoate => (S)-3-Methyl-2-oxopentanoate + H2O  (cytosol)
   Genes: WP_091959820.1 or WP_091961508.1 or WP_091964569.1

12. Isoleucine transaminase, EC 2.6.1.42
   2-Oxoglutarate + L-Isoleucine <=> (S)-3-Methyl-2-oxopentanoate + L-Glutamate  (cytosol)
   Genes: WP_091957561.1

13. Leucine transaminase, EC 2.6.1.67
   2-Oxoglutarate + L-Leucine <=> 4-Methyl-2-oxopentanoate + L-Glutamate  (cytosol)
   Genes: WP_091957561.1

14. Acetolactate synthase, EC 2.2.1.6
   H+ + 2 Pyruvate => (S)-2-Acetolactate + CO2  (cytosol)
   Genes: WP_091965115.1 and WP_091965117.1

15. Ketol-acid reductoisomerase (2,3-dihydroxy-3-methylbutanoate), EC 1.1.1.86
   (R)-2,3-Dihydroxy-3-methylbutanoate + NADP+ <=> (S)-2-Acetolactate + H+ + NADPH  (cytosol)
   Genes: WP_091965201.1

16. 3-isopropylmalate dehydrogenase, EC 1.1.1.85
   3-Carboxy-2-hydroxy-4-methylpentanoate + NAD+ => 3-Carboxy-4-methyl-2-oxopentanoate + H+ + NADH  (cytosol)
   Genes: WP_091964685.1

17. 2-Oxo-4-methyl-3-carboxypentanoate decarboxylation, EC 1.1.1.85
   3-Carboxy-4-methyl-2-oxopentanoate + H+ => 4-Methyl-2-oxopentanoate + CO2  (cytosol)
   Genes: none (spontaneous)

18. 3-isopropylmalate dehydratase, EC 4.2.1.33
   3-Carboxy-2-hydroxy-4-methylpentanoate <=> 2-Isopropylmaleate + H2O  (cytosol)
   Genes: WP_091964687.1 and WP_091964689.1

19. L-threonine deaminase, EC 4.3.1.19
   L-Threonine => 2-Oxobutanoate + Ammonium  (cytosol)
   Genes: WP_091958492.1 or WP_091963545.1 or WP_091964747.1

Genes: WP_091965115.1, WP_091965117.1, WP_091964602.1, WP_091959820.1, WP_091961508.1, WP_091964569.1, WP_091958211.1, WP_091964596.1, WP_091957561.1, WP_091964685.1, WP_091964687.1, WP_091964689.1, WP_091959814.1, WP_091963058.1, WP_091965201.1, WP_091958492.1, WP_091963545.1, WP_091964747.1, WP_091961980.1